A KEGG organism pathway
Organism: Caprimulgus europaeus (Eurasian nightjar)
Projected from a reference pathway through KEGG orthologs, so not all of it need apply to this organism.
Only part of this genome's gene assignments is listed here.

[Reactions]
* L-Tyrosine <=> 3-(4-Hydroxyphenyl)pyruvate. L-Tyrosine + 2-Oxoglutarate <=> 3-(4-Hydroxyphenyl)pyruvate + L-Glutamate (R00734, EC 2.6.1.5). Catalysed by tyrosine aminotransferase: TAT (306724651).

The pathway described above: Novobiocin biosynthesis - Caprimulgus europaeus (Eurasian nightjar)
KEGG pathway ceur00401
Class: Metabolism > Biosynthesis of other secondary metabolites
